D-ribose degradation in Dyella jiangningensis

Class: Carbohydrate metabolism. Proteins placed by automatic annotation (unreviewed entries).

Sub-pathway: D-ribose 5-phosphate from beta-D-ribopyranose
Step 2 of 2: ribokinase (EC 2.7.1.15). Genes: rbsK (CA260_20735, A0A328NZB7)
  D-ribose + ATP = D-ribose 5-phosphate + ADP + H(+) [RHEA:13697]
